Pathway: Oxidative phosphorylation - Amaranthus tricolor (tampala)
KEGG pathway atri00190
Organism: Amaranthus tricolor (tampala) (Eukaryotes > Plants > Eudicots > Amaranth family)
Genes are placed on KEGG's reference pathway by orthology. The organism may not use every step.
Class: Metabolism > Energy metabolism

Reactions:
  Succinate + Quinone => Fumarate + Hydroquinone. Quinone + Succinate <=> Hydroquinone + Fumarate (R02164, EC 1.3.5.1). Catalysed by succinate dehydrogenase (ubiquinone) flavoprotein subunit: 130820825, 130807412; succinate dehydrogenase (ubiquinone) iron-sulfur subunit: 130805210, 130806716, 130808408; succinate dehydrogenase (ubiquinone) cytochrome b560 subunit: 130805000, 130806527.
  Ubiquinone + NADH + H+ => Ubiquinol + NAD+. Ubiquinone + NADH + H+ + 4 H+ <=> Ubiquinol + NAD+ + 4 H+ (R11945, EC 7.1.1.2). Catalysed by NADH-ubiquinone oxidoreductase chain 3: 130827025; NADH-ubiquinone oxidoreductase chain 4: 130827000, 130827078; NADH-ubiquinone oxidoreductase chain 5: 130827033; NADH-ubiquinone oxidoreductase chain 6: 130827072; NADH dehydrogenase (ubiquinone) Fe-S protein 1: 130801808, 130801809; NADH dehydrogenase (ubiquinone) Fe-S protein 2: 130827039; NADH dehydrogenase (ubiquinone) Fe-S protein 3: 130827019, 130827020, 130827050; NADH dehydrogenase (ubiquinone) Fe-S protein 7: 130804279; NADH dehydrogenase (ubiquinone) Fe-S protein 8: 130806486, 130828845; NADH dehydrogenase (ubiquinone) flavoprotein 1: 130821807, 130808209; NADH dehydrogenase (ubiquinone) flavoprotein 2: 130798566; NAD(P)H-quinone oxidoreductase subunit 1: 130805901, ndhA (73918860); NAD(P)H-quinone oxidoreductase subunit 2: ndhB (73918838), ndhB (73918875), 130802124; NAD(P)H-quinone oxidoreductase subunit 3: 130797912, ndhC (73918793); NAD(P)H-quinone oxidoreductase subunit 4: 130805616, 130808671, 130797873, 130826999, 130811489, ndhD (73918855), 130802092, 130802093; NAD(P)H-quinone oxidoreductase subunit 4L: ndhE (73918857); NAD(P)H-quinone oxidoreductase subunit 5: 130826583, 130810776, 130810889, 130811476, ndhF (73918851), 130802312, 130802544, 130802545, 130802549; NAD(P)H-quinone oxidoreductase subunit 6: 130808669, 130797868, 130826981, 130811478, ndhG (73918858), 130802075, 130802076; NAD(P)H-quinone oxidoreductase subunit H: 130821471, 130807632, ndhH (73918861), 130803193; NAD(P)H-quinone oxidoreductase subunit I: 130826982, 130810807, 130828692, ndhI (73918859); NAD(P)H-quinone oxidoreductase subunit J: 130820219, 130805532, 130824010, 130797911, 130826984, 130811141, 130811457, ndhJ (73918791), 130802079; NAD(P)H-quinone oxidoreductase subunit K: 130820218, 130797908, 130827063, 130827093, 130811475, ndhK (73918792), 130802547.
  Ubiquinone + Succinate <=> Ubiquinol + Fumarate (R13223, EC 1.3.5.1). Catalysed by succinate dehydrogenase (ubiquinone) flavoprotein subunit: 130820825, 130807412; succinate dehydrogenase (ubiquinone) iron-sulfur subunit: 130805210, 130806716, 130808408.

Other genes on the map:
  130810555: NADH dehydrogenase [ubiquinone] iron-sulfur protein 4, mitochondrial [K03937]
  130821184: NADH dehydrogenase [ubiquinone] iron-sulfur protein 5-B [K03938]
  130825628: NADH dehydrogenase [ubiquinone] iron-sulfur protein 6, mitochondrial-like [K03939]
  130813544: NADH dehydrogenase [ubiquinone] iron-sulfur protein 6, mitochondrial-like [K03939]
  130826902: NADH dehydrogenase [ubiquinone] 1 alpha subcomplex subunit 1 [K03945]
  130810427: NADH dehydrogenase [ubiquinone] 1 alpha subcomplex subunit 2 [K03946]
  130798173: probable NADH dehydrogenase [ubiquinone] 1 alpha subcomplex subunit 5, mitochondrial [K03949]
  130801802: probable NADH dehydrogenase [ubiquinone] 1 alpha subcomplex subunit 5, mitochondrial [K03949]
  130800648: NADH dehydrogenase [ubiquinone] 1 alpha subcomplex subunit 6-like [K03950]
  130806595: NADH dehydrogenase [ubiquinone] 1 alpha subcomplex subunit 8-A-like [K03952]
  130800245: NADH dehydrogenase [ubiquinone] 1 alpha subcomplex subunit 8-B-like [K03952]
  130827217: NADH dehydrogenase [ubiquinone] 1 alpha subcomplex subunit 9, mitochondrial [K03953]
  130813934: NADH dehydrogenase [ubiquinone] 1 alpha subcomplex subunit 9, mitochondrial-like [K03953]
  130797021: acyl carrier protein 2, mitochondrial [K03955]
  130810538: acyl carrier protein 1, mitochondrial [K03955]
  130815435: acyl carrier protein 3, mitochondrial [K03955]
  130817897: acyl carrier protein 2, mitochondrial-like [K03955]
  130818750: probable NADH dehydrogenase [ubiquinone] 1 alpha subcomplex subunit 12 [K11352]
  130825539: NADH dehydrogenase [ubiquinone] 1 alpha subcomplex subunit 13-B [K11353]
  130823122: NADH dehydrogenase [ubiquinone] 1 beta subcomplex subunit 7 [K03963]
  130806466: NADH dehydrogenase [ubiquinone] 1 beta subcomplex subunit 9-like isoform X1 [K03965]
  130824325: NADH dehydrogenase [ubiquinone] 1 beta subcomplex subunit 9-like isoform X1 [K03965]
  130799965: NADH dehydrogenase [ubiquinone] 1 beta subcomplex subunit 10-B [K03966]
  130806795: external alternative NAD(P)H-ubiquinone oxidoreductase B1, mitochondrial-like [K03885; EC 1.6.5.9]
  130823528: external alternative NAD(P)H-ubiquinone oxidoreductase B2, mitochondrial-like [K03885; EC 1.6.5.9]
  130827226: internal alternative NAD(P)H-ubiquinone oxidoreductase A1, mitochondrial-like [K03885; EC 1.6.5.9]
  130814238: internal alternative NAD(P)H-ubiquinone oxidoreductase A2, mitochondrial-like [K03885; EC 1.6.5.9]
  130821202: cytochrome b-c1 complex subunit Rieske-4, mitochondrial-like [K00411; EC 7.1.1.8]
  130808553: cytochrome b-c1 complex subunit Rieske-4, mitochondrial-like [K00411; EC 7.1.1.8]
  130826964: cytochrome b [K00412]
  130827003: cytochrome b [K00412]
  130827013: cytochrome b [K00412]
  130827014: cytochrome b [K00412]
  130798667: cytochrome c1-2, heme protein, mitochondrial [K00413]
  130800318: cytochrome c1-2, heme protein, mitochondrial-like [K00413]
  130810148: cytochrome b-c1 complex subunit 6-1, mitochondrial [K00416]
  130801489: cytochrome b-c1 complex subunit 7-2, mitochondrial-like [K00417]
  130817527: cytochrome b-c1 complex subunit 7-2, mitochondrial-like [K00417]
  130812902: cytochrome b-c1 complex subunit 9, mitochondrial-like isoform X1 [K00419]
  130827751: cytochrome b-c1 complex subunit 9-like [K00419]
  130828353: protoheme IX farnesyltransferase, mitochondrial isoform X1 [K02257; EC 2.5.1.141]
  130827048: cytochrome c oxidase subunit 3 [K02262]
  130827082: cytochrome c oxidase subunit 3 [K02262]
  130827009: cytochrome c oxidase subunit 1 [K02256; EC 7.1.1.9]
  130827079: cytochrome c oxidase subunit 2 [K02261]
  130805499: cytochrome c oxidase subunit 5b-1, mitochondrial-like [K02265]
  130823475: cytochrome c oxidase subunit 5b-1, mitochondrial-like isoform X1 [K02265]
  130807358: cytochrome c oxidase subunit 6a, mitochondrial [K02266]
  130823979: cytochrome c oxidase subunit 6b-2 [K02267]
  130811260: cytochrome c oxidase subunit 6b-1 [K02267]
  130811001: cytochrome c oxidase assembly protein COX11, mitochondrial [K02258]
  130818852: cytochrome c oxidase assembly protein COX15 isoform X1 [K02259; EC 1.17.99.9]
  130809431: cytochrome c oxidase copper chaperone 1-like [K02260]
  130806426: cytochrome c-like [K08738]
  130815896: cytochrome c-like [K08738]
  130815902: cytochrome c [K08738]
  130820333: ATP synthase subunit alpha, chloroplastic-like [K02111; EC 7.1.2.2, 7.2.2.1]
  130826956: ATP synthase subunit alpha, chloroplastic [K02111; EC 7.1.2.2, 7.2.2.1]
  130826957: ATP synthase subunit alpha, chloroplastic [K02111; EC 7.1.2.2, 7.2.2.1]
  atpA (73918761): ATP synthase CF1 alpha subunit [K02111; EC 7.1.2.2, 7.2.2.1]
  130802058: ATP synthase subunit alpha, chloroplastic-like [K02111; EC 7.1.2.2, 7.2.2.1]
  130802059: ATP synthase subunit alpha, chloroplastic [K02111; EC 7.1.2.2, 7.2.2.1]
  130802227: ATP synthase subunit alpha, chloroplastic-like [K02111; EC 7.1.2.2, 7.2.2.1]
  130803154: ATP synthase subunit alpha, chloroplastic [K02111; EC 7.1.2.2, 7.2.2.1]
  130797913: ATP synthase subunit beta, chloroplastic-like [K02112; EC 7.1.2.2, 7.2.2.1]
  130826998: ATP synthase subunit beta, chloroplastic-like [K02112; EC 7.1.2.2, 7.2.2.1]
  130811454: ATP synthase subunit beta, chloroplastic [K02112; EC 7.1.2.2, 7.2.2.1]
  atpB (73918797): ATP synthase CF1 beta subunit [K02112; EC 7.1.2.2, 7.2.2.1]
  130802091: ATP synthase subunit beta, chloroplastic-like [K02112; EC 7.1.2.2, 7.2.2.1]
  130802122: ATP synthase subunit beta, chloroplastic-like [K02112; EC 7.1.2.2, 7.2.2.1]
  130818298: ATP synthase gamma chain, chloroplastic-like [K02115]
  130814675: ATP synthase gamma chain, chloroplastic [K02115]
  130820582: ATP synthase delta chain, chloroplastic-like [K02113]
  130808894: ATP synthase delta chain, chloroplastic-like [K02113]
  130809661: uncharacterized protein LOC130809661 [K02113]
  atpE (73918796): ATP synthase CF1 epsilon subunit [K02114]
  130806535: ATP synthase subunit a, chloroplastic [K02108]
  130807814: ATP synthase subunit a, chloroplastic [K02108]
  130807921: ATP synthase subunit a, chloroplastic-like [K02108]
  130826967: ATP synthase subunit a, chloroplastic-like [K02108]
  130827016: ATP synthase subunit a, chloroplastic-like [K02108]
  130827081: ATP synthase subunit a, chloroplastic-like [K02108]
  atpI (73918764): ATP synthase CF0 subunit IV [K02108]
  130803161: ATP synthase subunit a, chloroplastic [K02108]
  130820342: ATP synthase subunit b, chloroplastic-like [K02109]
  130808237: uncharacterized protein LOC130808237 [K02109]
  130797998: ATP synthase subunit b, chloroplastic [K02109]
  130826980: ATP synthase subunit b, chloroplastic [K02109]
  130827054: putative ATP synthase protein YMF19 [K02109]
  130827088: putative ATP synthase protein YMF19 [K02109]
  atpF (73918762): ATP synthase CF0 subunit I [K02109]
  130814915: ATP synthase subunit b, chloroplastic [K02109]
  130802940: ATP synthase subunit b', chloroplastic [K02109]
  130803173: ATP synthase subunit b, chloroplastic [K02109]
  130804224: ATP synthase subunit b', chloroplastic-like [K02109]
  130820351: ATP synthase subunit c, chloroplastic-like [K02110]
  130807815: ATP synthase subunit c, chloroplastic [K02110]
  130807923: ATP synthase subunit c, chloroplastic-like [K02110]
  130797999: ATP synthase subunit c, chloroplastic [K02110]
  130826991: ATP synthase subunit c, chloroplastic [K02110]
  atpH (73918763): ATP synthase CF0 subunit III [K02110]
  130802080: ATP synthase subunit c, chloroplastic [K02110]
  130802081: ATP synthase subunit c, chloroplastic [K02110]
  130814916: ATP synthase subunit c, chloroplastic [K02110]
  130803185: ATP synthase subunit c, chloroplastic [K02110]
  130826958: ATP synthase subunit alpha, mitochondrial [K02132]
  130827011: ATP synthase subunit alpha, mitochondrial-like [K02132]
  130821148: ATP synthase subunit beta, mitochondrial [K02133; EC 7.1.2.2]
  130807232: ATP synthase subunit beta, mitochondrial-like [K02133; EC 7.1.2.2]
  130798376: ATP synthase subunit gamma, mitochondrial [K02136]
  130800397: ATP synthase subunit gamma, mitochondrial-like isoform X1 [K02136]
  130810323: ATP synthase subunit delta', mitochondrial-like [K02134]
  130799649: ATP synthase subunit delta', mitochondrial-like [K02134]
  130800903: ATP synthase subunit delta', mitochondrial-like [K02134]
  130799902: ATP synthase subunit epsilon, mitochondrial [K02135]
  130808116: ATP synthase subunit O, mitochondrial-like [K02137]
  130808117: ATP synthase subunit O, mitochondrial-like [K02137]
  130827046: ATP synthase subunit a-like [K02126]
  130827076: ATP synthase subunit 9, mitochondrial [K02128]
  130805308: ATP synthase subunit d, mitochondrial [K02138]
  130806016: ATP synthase subunit d, mitochondrial-like [K02138]
  130818215: uncharacterized protein LOC130818215 [K02140]
  130797712: uncharacterized protein LOC130797712 [K02140]
  130802667: V-type proton ATPase catalytic subunit A [K02145; EC 7.1.2.2]
  130804077: V-type proton ATPase catalytic subunit A-like [K02145; EC 7.1.2.2]
  130799639: V-type proton ATPase subunit B 2-like [K02147]
  130801907: V-type proton ATPase subunit B 2 [K02147]
  130806633: V-type proton ATPase subunit C [K02148]
  130821273: V-type proton ATPase subunit D-like [K02149]
  130813021: V-type proton ATPase subunit D-like [K02149]
  130807407: V-type proton ATPase subunit E2-like [K02150]
  130807904: V-type proton ATPase subunit E2-like [K02150]
  130799499: V-type proton ATPase subunit E [K02150]
  130813194: V-type proton ATPase subunit E2-like [K02150]
  130801190: V-type proton ATPase subunit E-like [K02150]
  130798563: V-type proton ATPase subunit F-like [K02151]
  130800259: V-type proton ATPase subunit F [K02151]
  130805896: V-type proton ATPase subunit G 1-like [K02152]
  130799712: V-type proton ATPase subunit G 1-like [K02152]
  130797042: V-type proton ATPase subunit H-like [K02144]
  130817915: V-type proton ATPase subunit H-like [K02144]
  130806575: V-type proton ATPase subunit a3-like isoform X1 [K02154]
  130824220: V-type proton ATPase subunit a3 [K02154]
  130797754: V-type proton ATPase subunit a1 isoform X1 [K02154]
  130811528: V-type proton ATPase subunit a3-like [K02154]
  130811543: V-type proton ATPase 16 kDa proteolipid subunit [K02155]
  130811544: V-type proton ATPase 16 kDa proteolipid subunit [K02155]
  130811546: V-type proton ATPase 16 kDa proteolipid subunit [K02155]
  130802751: V-type proton ATPase 16 kDa proteolipid subunit [K02155]
  130818021: V-type proton ATPase subunit c''2-like [K03661]
  130801565: V-type proton ATPase subunit c''2 [K03661]
  130801921: V-type proton ATPase subunit d2 [K02146]
  130818028: V-type proton ATPase subunit e1-like [K02153]
  130828826: V-type proton ATPase subunit e2-like [K02153]
  130806429: plasma membrane ATPase 4 [K01535; EC 7.1.2.1]
  130824478: plasma membrane ATPase 4-like [K01535; EC 7.1.2.1]
  130797808: plasma membrane ATPase 4-like [K01535; EC 7.1.2.1]
  130810357: ATPase 7, plasma membrane-type-like [K01535; EC 7.1.2.1]
  130827295: ATPase 10, plasma membrane-type-like isoform X1 [K01535; EC 7.1.2.1]
  130800359: plasma membrane ATPase 3 [K01535; EC 7.1.2.1]
  130801929: ATPase 4, plasma membrane-type isoform X1 [K01535; EC 7.1.2.1]
  130814876: ATPase 8, plasma membrane-type-like isoform X1 [K01535; EC 7.1.2.1]
  130815403: plasma membrane ATPase 4 [K01535; EC 7.1.2.1]
  130808815: soluble inorganic pyrophosphatase PPA1-like [K01507; EC 3.6.1.1]
  130809960: soluble inorganic pyrophosphatase 1-like [K01507; EC 3.6.1.1]
  130810114: soluble inorganic pyrophosphatase 6, chloroplastic [K01507; EC 3.6.1.1]
  130827671: soluble inorganic pyrophosphatase-like [K01507; EC 3.6.1.1]
  130799598: soluble inorganic pyrophosphatase 1 isoform X1 [K01507; EC 3.6.1.1]
  130800899: soluble inorganic pyrophosphatase 1-like [K01507; EC 3.6.1.1]

Modules complete in this genome:
  NADH dehydrogenase (ubiquinone) Fe-S protein/flavoprotein complex, mitochondria (M00143)
  NAD(P)H:quinone oxidoreductase, chloroplasts and cyanobacteria (M00145)
  Cytochrome bc1 complex respiratory unit (M00151)
  F-type ATPase, prokaryotes and chloroplasts (M00157)
